Organism: Salvia bowleyana
Source: MapMan bin assignment (PLAZA 5.0)

Genes assigned to this bin (6):
SalBow2G1274, SalBow4G0557, SalBow4G3248, SalBow6G4648, SalBow6G5863, SalBow7G0888

MapMan bin: Multi-process regulation > phosphatidylinositol and inositol phosphate system > biosynthesis > inositol phosphate kinase activities > inositol polyphosphate kinase (ITPK)
Identifier: 27.5.1.5.3
Parent bin: Multi-process regulation > phosphatidylinositol and inositol phosphate system > biosynthesis > inositol phosphate kinase activities
